Pathway: Taurine and hypotaurine metabolism - Rhodophyticola porphyridii
KEGG pathway rpoh00430
Organism: Rhodophyticola porphyridii (Prokaryotes > Bacteria > Alphaproteobacteria > Rhodophyticola)
Genes are placed on KEGG's reference pathway by orthology. The organism may not use every step.
Only part of this genome's gene assignments is listed here.
Class: Metabolism > Metabolism of other amino acids

## Reactions
  L-Alanine <=> Pyruvate. L-Alanine + NAD+ + H2O <=> Pyruvate + Ammonia + NADH + H+ (R00396, EC 1.4.1.1). Catalysed by alanine dehydrogenase: ald (ABWH90_15435).
